A KEGG organism pathway
Organism: Thermodesulfobium acidiphilum (Prokaryotes > Bacteria > Thermodesulfobiota > Thermodesulfobium)
Genes are placed on KEGG's reference pathway by orthology. The organism may not use every step.
Only part of this genome's gene assignments is listed here.

## Reactions
- Hydrogen selenide => Selenophosphoric acid. ATP + Hydrogen selenide + H2O <=> AMP + Selenophosphoric acid + Orthophosphate (R03595, EC 2.7.9.3). Catalysed by selenide, water dikinase: TDSAC_1522.
- L-Seryl-tRNA(Sec) + Selenophosphoric acid => L-Selenocysteinyl-tRNA(Sec). L-Seryl-tRNA(Sec) + Selenophosphoric acid <=> L-Selenocysteinyl-tRNA(Sec) + Orthophosphate (R08219, EC 2.9.1.1). Catalysed by L-seryl-tRNA(Ser) seleniumtransferase: TDSAC_1090.
- Selenate => Adenylyl selenate. ATP + Selenate <=> Diphosphate + Adenylyl selenate (R04929, EC 2.7.7.4). Catalysed by sulfate adenylyltransferase: TDSAC_1573.
- Selenohomocysteine => L-Selenomethionine. Selenohomocysteine + 5-Methyltetrahydropteroyltri-L-glutamate <=> L-Selenomethionine + Tetrahydropteroyltri-L-glutamate (R09365, EC 2.1.1.14). Catalysed by 5-methyltetrahydropteroyltriglutamate--homocysteine methyltransferase: TDSAC_1350.
- L-Selenomethionine => Selenomethionyl-tRNA(Met). ATP + L-Selenomethionine + tRNA(Met) <=> AMP + Diphosphate + Selenomethionyl-tRNA(Met) (R04773, EC 6.1.1.10). Catalysed by methionyl-tRNA synthetase: TDSAC_0211.
- Selenite => Hydrogen selenide. Hydrogen selenide + 3 NADP+ + 3 H2O <=> Selenite + 3 NADPH + 5 H+ (R03596, EC 1.8.1.9). Catalysed by thioredoxin reductase (NADPH): TDSAC_0447, TDSAC_0959.
- Methylselenic acid => Methaneselenol. 2 NADPH + 2 H+ + Methylselenic acid <=> 2 NADP+ + 2 H2O + Methaneselenol (R09372, EC 1.8.1.9). Catalysed by thioredoxin reductase (NADPH): TDSAC_0447, TDSAC_0959.

The pathway described above: Selenocompound metabolism - Thermodesulfobium acidiphilum
KEGG pathway taci00450
Class: Metabolism > Metabolism of other amino acids
